Organism: Musa acuminata
Source: MapMan bin assignment (PLAZA 5.0)

Nucleoporin (1):
Ma01_g10300

Nucleoporin (1):
Ma09_g13950

Nucleoporin (4):
Ma02_g10660 Ma03_g26850 Ma04_g37900 Ma07_g01360

MapMan bin: Protein translocation > nucleus > nucleocytoplasmic transport > nuclear pore complex (NPC) > nuclear basket
Identifier: 23.5.1.1.5
Parent bin: Protein translocation > nucleus > nucleocytoplasmic transport > nuclear pore complex (NPC)
Child terms with annotated genes: Protein translocation > nucleus > nucleocytoplasmic transport > nuclear pore complex (NPC) > nuclear basket > nucleoporin (NUP50) (1); Protein translocation > nucleus > nucleocytoplasmic transport > nuclear pore complex (NPC) > nuclear basket > nucleoporin (NUA) (1); Protein translocation > nucleus > nucleocytoplasmic transport > nuclear pore complex (NPC) > nuclear basket > nucleoporin (NUP1/NUP136) (4)
